RNA processing > RNA export > TREX/THO ribonucleoparticle (RNP) trafficking complex > regulatory protein (MOS11) of helicase activity
Arabidopsis thaliana, MapMan bin assignment (MapMan store resource 532)

Identifier: 16.3.2.4
Parent bin: RNA processing > RNA export > TREX/THO ribonucleoparticle (RNP) trafficking complex

Genes assigned to this bin (1):
- MOS11 (Protein MODIFIER OF SNC1 11)
